Beta-alanine biosynthesis in Gossypium gossypioides

Class: Amino-acid biosynthesis. Proteins placed by automatic annotation (unreviewed entries).

Other members. Genes: Gogos_013521 (A0A7J9BVT0)
